Protein biosynthesis > mRNA quality control > NGD No-Go Decay > Ribosome-associated Quality Control (RQC) complex > component RQC2
Brassica oleracea, MapMan bin assignment (PLAZA 5.0)

Identifier: 17.3.3.2.3
Parent bin: Protein biosynthesis > mRNA quality control > NGD No-Go Decay > Ribosome-associated Quality Control (RQC) complex

Genes assigned to this bin (1):
- BolC3t15649H
